Pathway: Purine metabolism - Tsuneonella flava
KEGG pathway tfv00230
Organism: Tsuneonella flava (Prokaryotes > Bacteria > Alphaproteobacteria > Tsuneonella)
Derived from the reference map by orthology, which does not show that the pathway is active here.
Class: Metabolism > Nucleotide metabolism

Guanine ribonucleotide biosynthesis, IMP => GDP,GTP (module M00050, complete in this genome):
Step 1: IMP => Xanthosine 5'-phosphate. IMP + NAD+ + H2O <=> Xanthosine 5'-phosphate + NADH + H+ (R01130, EC 1.1.1.205). Catalysed by IMP dehydrogenase: guaB (IDJ81_12310).
Step 2: Xanthosine 5'-phosphate => GMP. ATP + Xanthosine 5'-phosphate + Ammonia <=> AMP + Diphosphate + GMP (R01230, EC 6.3.5.2). Catalysed by GMP synthase (glutamine-hydrolysing): guaA (IDJ81_06320). Alternatively: ATP + Xanthosine 5'-phosphate + L-Glutamine + H2O <=> AMP + Diphosphate + GMP + L-Glutamate (R01231, EC 6.3.5.2). Catalysed by GMP synthase (glutamine-hydrolysing): guaA.
Step 3: GMP <=> GDP. ATP + GMP <=> ADP + GDP (R00332, EC 2.7.4.8). Catalysed by guanylate kinase: gmk (IDJ81_09600).
Step 4: GDP <=> GTP. ATP + GDP <=> ADP + GTP (R00330, EC 2.7.4.6). Catalysed by nucleoside-diphosphate kinase: ndk (IDJ81_09260).

Adenine ribonucleotide biosynthesis, IMP => ADP,ATP (module M00049, complete in this genome):
Step 1: IMP => N6-(1,2-Dicarboxyethyl)-AMP. GTP + IMP + L-Aspartate <=> GDP + Orthophosphate + N6-(1,2-Dicarboxyethyl)-AMP (R01135, EC 6.3.4.4). Catalysed by adenylosuccinate synthase: IDJ81_08875.
Step 2: N6-(1,2-Dicarboxyethyl)-AMP => AMP. N6-(1,2-Dicarboxyethyl)-AMP <=> Fumarate + AMP (R01083, EC 4.3.2.2). Catalysed by adenylosuccinate lyase: IDJ81_10120.
Step 3: AMP <=> ADP. ATP + AMP <=> 2 ADP (R00127, EC 2.7.4.3). Catalysed by adenylate kinase: IDJ81_13205.
Step 4: ADP <=> ATP. ATP + NDP <=> ADP + Nucleoside triphosphate (R00331, EC 2.7.4.6). Catalysed by nucleoside-diphosphate kinase: ndk.

Deoxyribonucleotide biosynthesis, ADP/GDP/CDP/UDP => dATP/dGTP/dCTP/dUTP (module M00053, complete in this genome):
Step 1: ADP => dADP. dADP + Thioredoxin disulfide + H2O <=> Thioredoxin + ADP (R02017, EC 1.17.4.1). Catalysed by ribonucleoside-diphosphate reductase alpha chain: IDJ81_06250; ribonucleoside-diphosphate reductase beta chain: IDJ81_06235.
Step 2: dADP <=> dATP. ATP + dADP <=> ADP + dATP (R01137, EC 2.7.4.6). Catalysed by nucleoside-diphosphate kinase: ndk.
Step 3: New starting compound: GDP => dGDP. dGDP + Thioredoxin disulfide + H2O <=> GDP + Thioredoxin (R02019, EC 1.17.4.1). Catalysed by ribonucleoside-diphosphate reductase alpha chain: IDJ81_06250; ribonucleoside-diphosphate reductase beta chain: IDJ81_06235.
Step 4: dGDP <=> dGTP. ATP + dGDP <=> ADP + dGTP (R01857, EC 2.7.4.6). Catalysed by nucleoside-diphosphate kinase: ndk.
Step 5: New starting compound: CDP => dCDP. dCDP + Thioredoxin disulfide + H2O <=> Thioredoxin + CDP (R02024, EC 1.17.4.1). Catalysed by ribonucleoside-diphosphate reductase alpha chain: IDJ81_06250; ribonucleoside-diphosphate reductase beta chain: IDJ81_06235.
Step 6: dCDP => dCTP. ATP + dCDP <=> ADP + dCTP (R02326, EC 2.7.4.6). Catalysed by nucleoside-diphosphate kinase: ndk.
Step 7: New starting compound: UDP => dUDP. dUDP + Thioredoxin disulfide + H2O <=> Thioredoxin + UDP (R02018, EC 1.17.4.1). Catalysed by ribonucleoside-diphosphate reductase alpha chain: IDJ81_06250; ribonucleoside-diphosphate reductase beta chain: IDJ81_06235.
Step 8: dUDP => dUTP. ATP + dUDP <=> ADP + dUTP (R02331, EC 2.7.4.6). Catalysed by nucleoside-diphosphate kinase: ndk.

De novo purine biosynthesis, PRPP + glutamine => IMP (module M00048, partly present):
Step 1: 5-Phospho-alpha-D-ribose 1-diphosphate + L-Glutamine => 5-Phosphoribosylamine. 5-Phosphoribosylamine + Diphosphate + L-Glutamate <=> L-Glutamine + 5-Phospho-alpha-D-ribose 1-diphosphate + H2O (R01072, EC 2.4.2.14). Catalysed by amidophosphoribosyltransferase: IDJ81_12245.
Step 2: 5-Phosphoribosylamine => 5'-Phosphoribosylglycinamide. Reaction R04144. No gene is listed for this step.
Step 3: 5'-Phosphoribosylglycinamide => 5'-Phosphoribosyl-N-formylglycinamide. 10-Formyltetrahydrofolate + 5'-Phosphoribosylglycinamide <=> Tetrahydrofolate + 5'-Phosphoribosyl-N-formylglycinamide (R04325, EC 2.1.2.2). Catalysed by phosphoribosylglycinamide formyltransferase 1: IDJ81_09700.
Step 4: 5'-Phosphoribosyl-N-formylglycinamide => 2-(Formamido)-N1-(5'-phosphoribosyl)acetamidine. ATP + 5'-Phosphoribosyl-N-formylglycinamide + L-Glutamine + H2O <=> ADP + Orthophosphate + 2-(Formamido)-N1-(5'-phosphoribosyl)acetamidine + L-Glutamate (R04463, EC 6.3.5.3). Catalysed by phosphoribosylformylglycinamidine synthase subunit PurS: purS (IDJ81_07395); phosphoribosylformylglycinamidine synthase subunit PurQ / glutaminase: purQ (IDJ81_07390); phosphoribosylformylglycinamidine synthase subunit PurL: purL (IDJ81_10940).
Step 5: 2-(Formamido)-N1-(5'-phosphoribosyl)acetamidine => Aminoimidazole ribotide. ATP + 2-(Formamido)-N1-(5'-phosphoribosyl)acetamidine <=> ADP + Orthophosphate + Aminoimidazole ribotide (R04208, EC 6.3.3.1). Catalysed by phosphoribosylformylglycinamidine cyclo-ligase: IDJ81_09705.
Step 6: Aminoimidazole ribotide => 5-Carboxyamino-1-(5-phospho-D-ribosyl)imidazole. ATP + Aminoimidazole ribotide + HCO3- <=> ADP + Orthophosphate + 5-Carboxyamino-1-(5-phospho-D-ribosyl)imidazole (R07404, EC 6.3.4.18). Catalysed by 5-(carboxyamino)imidazole ribonucleotide synthase: IDJ81_03815.
Step 7: 5-Carboxyamino-1-(5-phospho-D-ribosyl)imidazole <=> 1-(5-Phospho-D-ribosyl)-5-amino-4-imidazolecarboxylate (R07405, EC 5.4.99.18). Catalysed by 5-(carboxyamino)imidazole ribonucleotide mutase: purE (IDJ81_03820).
Step 8: 1-(5-Phospho-D-ribosyl)-5-amino-4-imidazolecarboxylate <=> 1-(5'-Phosphoribosyl)-5-amino-4-(N-succinocarboxamide)-imidazole. ATP + 1-(5-Phospho-D-ribosyl)-5-amino-4-imidazolecarboxylate + L-Aspartate <=> ADP + Orthophosphate + 1-(5'-Phosphoribosyl)-5-amino-4-(N-succinocarboxamide)-imidazole (R04591, EC 6.3.2.6). Catalysed by phosphoribosylaminoimidazole-succinocarboxamide synthase: IDJ81_07405.
Step 9: 1-(5'-Phosphoribosyl)-5-amino-4-(N-succinocarboxamide)-imidazole <=> 1-(5'-Phosphoribosyl)-5-amino-4-imidazolecarboxamide. 1-(5'-Phosphoribosyl)-5-amino-4-(N-succinocarboxamide)-imidazole <=> Fumarate + 1-(5'-Phosphoribosyl)-5-amino-4-imidazolecarboxamide (R04559, EC 4.3.2.2). Catalysed by adenylosuccinate lyase: IDJ81_10120.
Step 10: 1-(5'-Phosphoribosyl)-5-amino-4-imidazolecarboxamide => 1-(5'-Phosphoribosyl)-5-formamido-4-imidazolecarboxamide. 10-Formyltetrahydrofolate + 1-(5'-Phosphoribosyl)-5-amino-4-imidazolecarboxamide <=> Tetrahydrofolate + 1-(5'-Phosphoribosyl)-5-formamido-4-imidazolecarboxamide (R04560, EC 2.1.2.3). Catalysed by phosphoribosylaminoimidazolecarboxamide formyltransferase / IMP cyclohydrolase: purH (IDJ81_03605).
Step 11: 1-(5'-Phosphoribosyl)-5-formamido-4-imidazolecarboxamide <=> IMP. IMP + H2O <=> 1-(5'-Phosphoribosyl)-5-formamido-4-imidazolecarboxamide (R01127, EC 3.5.4.10). Catalysed by phosphoribosylaminoimidazolecarboxamide formyltransferase / IMP cyclohydrolase: purH.

Adenine ribonucleotide degradation, AMP => Urate (module M00958, partly present):
Step 1: AMP => IMP. Reaction R00181. No gene is listed for this step.
Step 2: IMP => Inosine. IMP + H2O <=> Inosine + Orthophosphate (R01126, EC 3.1.3.5). Catalysed by 5'-nucleotidase: IDJ81_06360; 5'/3'-nucleotidase: surE (IDJ81_07095).
Step 3: From the substrate of step 1: AMP => Adenosine. AMP + H2O <=> Adenosine + Orthophosphate (R00183, EC 3.1.3.5). Catalysed by 5'-nucleotidase: IDJ81_06360; 5'/3'-nucleotidase: surE.
Step 4: Adenosine => Inosine. Adenosine + H2O <=> Inosine + Ammonia (R01560, EC 3.5.4.4). Catalysed by purine-nucleoside/S-methyl-5'-thioadenosine phosphorylase / adenosine deaminase: pgeF (IDJ81_03875).
Step 5: Inosine <=> Hypoxanthine. Inosine + Orthophosphate <=> Hypoxanthine + alpha-D-Ribose 1-phosphate (R01863, EC 2.4.2.1). Catalysed by purine-nucleoside/S-methyl-5'-thioadenosine phosphorylase / adenosine deaminase: pgeF.
Step 6: Hypoxanthine => Xanthine. Reaction R01768 or R01769. No gene is listed for this step.
Step 7: Xanthine => Urate. Reaction R02103 or R02107. No gene is listed for this step.

Guanine ribonucleotide degradation, GMP => Urate (module M00959, partly present):
Step 1: GMP => Guanosine. GMP + H2O <=> Guanosine + Orthophosphate (R01227, EC 3.1.3.5). Catalysed by 5'-nucleotidase: IDJ81_06360; 5'/3'-nucleotidase: surE.
Step 2: Guanosine <=> Guanine. Guanosine + Orthophosphate <=> Guanine + alpha-D-Ribose 1-phosphate (R02147, EC 2.4.2.1). Catalysed by purine-nucleoside/S-methyl-5'-thioadenosine phosphorylase / adenosine deaminase: pgeF.
Step 3: Guanine => Xanthine. Reaction R01676. No gene is listed for this step.
Step 4: Xanthine => Urate. Reaction R02103 or R02107. No gene is listed for this step.

Further reactions:
- D-Ribose 5-phosphate => 5-Phospho-alpha-D-ribose 1-diphosphate. ATP + D-Ribose 5-phosphate <=> AMP + 5-Phospho-alpha-D-ribose 1-diphosphate (R01049, EC 2.7.6.1). Catalysed by ribose-phosphate pyrophosphokinase: IDJ81_04010.
- 1-(5'-Phosphoribosyl)-5-amino-4-imidazolecarboxamide <=> 5-Amino-4-imidazolecarboxyamide. 1-(5'-Phosphoribosyl)-5-amino-4-imidazolecarboxamide + Diphosphate <=> 5-Amino-4-imidazolecarboxyamide + 5-Phospho-alpha-D-ribose 1-diphosphate (R04378, EC 2.4.2.7). Catalysed by adenine phosphoribosyltransferase: IDJ81_03895.
- AMP => Adenine. AMP + H2O <=> Adenine + D-Ribose 5-phosphate (R00182, EC 3.2.2.4). Catalysed by AMP nucleosidase: IDJ81_10315.
- dAMP <=> dADP. ATP + dAMP <=> ADP + dADP (R01547, EC 2.7.4.3). Catalysed by adenylate kinase: IDJ81_13205.
- dAMP <=> Deoxyadenosine. dAMP + H2O <=> Deoxyadenosine + Orthophosphate (R02088, EC 3.1.3.5). Catalysed by 5'-nucleotidase: IDJ81_06360; 5'/3'-nucleotidase: surE.
- AMP <=> Adenine. AMP + Diphosphate <=> Adenine + 5-Phospho-alpha-D-ribose 1-diphosphate (R00190, EC 2.4.2.7). Catalysed by adenine phosphoribosyltransferase: IDJ81_03895.
- Adenosine <=> Adenine. Adenosine + Orthophosphate <=> Adenine + alpha-D-Ribose 1-phosphate (R01561, EC 2.4.2.1). Catalysed by purine-nucleoside/S-methyl-5'-thioadenosine phosphorylase / adenosine deaminase: pgeF.
- Xanthosine 5'-phosphate => Xanthosine. Xanthosine 5'-phosphate + H2O <=> Xanthosine + Orthophosphate (R02719, EC 3.1.3.5). Catalysed by 5'-nucleotidase: IDJ81_06360; 5'/3'-nucleotidase: surE.
- ATP => AMP. ATP + H2O <=> AMP + Diphosphate (R00087, EC 3.6.1.9). Catalysed by nucleoside triphosphate diphosphatase: mazG (IDJ81_10730).
- dGTP => dGMP. dGTP + H2O <=> dGMP + Diphosphate (R01855, EC 3.6.1.-). Catalysed by XTP/dITP diphosphohydrolase: rdgB (IDJ81_12105).
- dGMP <=> Deoxyguanosine. dGMP + H2O <=> Deoxyguanosine + Orthophosphate (R01968, EC 3.1.3.5). Catalysed by 5'-nucleotidase: IDJ81_06360; 5'/3'-nucleotidase: surE.
- dGMP <=> dGDP. ATP + dGMP <=> ADP + dGDP (R02090, EC 2.7.4.8). Catalysed by guanylate kinase: gmk.
- N6-Succino-2-amino-2'-deoxyadenylate => dZMP. N6-Succino-2-amino-2'-deoxyadenylate <=> dZMP + Fumarate (R12851, EC 4.3.2.2). Catalysed by adenylosuccinate lyase: IDJ81_10120.
- dZMP => dZDP. dZMP + ATP <=> dZDP + ADP (R12852, EC 2.7.4.8). Catalysed by guanylate kinase: gmk.
- dZDP => dZTP. dZDP + ATP <=> dZTP + ADP (R12853, EC 2.7.4.6). Catalysed by nucleoside-diphosphate kinase: ndk.
- dGTP => Deoxyguanosine. dGTP + H2O <=> Deoxyguanosine + Triphosphate (R01856, EC 3.1.5.1). Catalysed by dGTPase: IDJ81_09350.
- GTP => GMP. GTP + H2O <=> GMP + Diphosphate (R00426, EC 3.6.1.9). Catalysed by nucleoside triphosphate diphosphatase: mazG.
- GTP => Guanosine 3'-diphosphate 5'-triphosphate. ATP + GTP <=> AMP + Guanosine 3'-diphosphate 5'-triphosphate (R00429, EC 2.7.6.5). Catalysed by GTP diphosphokinase / guanosine-3',5'-bis(diphosphate) 3'-diphosphatase: IDJ81_12975.
- Guanosine 3'-diphosphate 5'-triphosphate <=> Guanosine 3',5'-bis(diphosphate). Guanosine 3'-diphosphate 5'-triphosphate + H2O <=> Guanosine 3',5'-bis(diphosphate) + Orthophosphate (R03409, EC 3.6.1.11, 3.6.1.40). Catalysed by exopolyphosphatase / guanosine-5'-triphosphate,3'-diphosphate pyrophosphatase: IDJ81_05800, IDJ81_13885.
- Guanosine 3',5'-bis(diphosphate) <=> GDP. Guanosine 3',5'-bis(diphosphate) + H2O <=> GDP + Diphosphate (R00336, EC 3.1.7.2). Catalysed by GTP diphosphokinase / guanosine-3',5'-bis(diphosphate) 3'-diphosphatase: IDJ81_12975.
- IDP <=> ITP. ATP + IDP <=> ADP + ITP (R00722, EC 2.7.4.6). Catalysed by nucleoside-diphosphate kinase: ndk.
- ITP => IMP. ITP + H2O <=> IMP + Diphosphate (R00720, EC 3.6.1.66). Catalysed by XTP/dITP diphosphohydrolase: rdgB; nucleoside triphosphate diphosphatase: mazG.
- ADP-ribose => D-Ribose 5-phosphate. ADP-ribose + H2O <=> AMP + D-Ribose 5-phosphate (R01054, EC 3.6.1.13, 3.6.1.-). Catalysed by ADP-ribose diphosphatase: IDJ81_09175.
- XTP => Xanthosine 5'-phosphate. XTP + H2O <=> Xanthosine 5'-phosphate + Diphosphate (R02720, EC 3.6.1.66). Catalysed by XTP/dITP diphosphohydrolase: rdgB.
- dIDP <=> dITP. ATP + dIDP <=> ADP + dITP (R03530, EC 2.7.4.6). Catalysed by nucleoside-diphosphate kinase: ndk.
- dITP => 2'-Deoxyinosine 5'-phosphate. dITP + H2O <=> 2'-Deoxyinosine 5'-phosphate + Diphosphate (R03531, EC 3.6.1.66). Catalysed by XTP/dITP diphosphohydrolase: rdgB.
- 3'-AMP => Adenosine. 3'-AMP + H2O <=> Adenosine + Orthophosphate (R01562, EC 3.1.3.6). Catalysed by 5'/3'-nucleotidase: surE.
- Guanosine 3'-phosphate => Guanosine. Guanosine 3'-phosphate + H2O <=> Guanosine + Orthophosphate (R02148, EC 3.1.3.6). Catalysed by 5'/3'-nucleotidase: surE.
- Sulfate => Adenylyl sulfate. ATP + Sulfate <=> Diphosphate + Adenylyl sulfate (R00529, EC 2.7.7.4). Catalysed by bifunctional enzyme CysN/CysC: cysN (IDJ81_13375); sulfate adenylyltransferase subunit 2: cysD (IDJ81_13380).
- Adenylyl sulfate => 3'-Phosphoadenylyl sulfate. ATP + Adenylyl sulfate <=> ADP + 3'-Phosphoadenylyl sulfate (R00509, EC 2.7.1.25). Catalysed by bifunctional enzyme CysN/CysC: cysN.

Modules complete in this genome:
- Adenine ribonucleotide biosynthesis, IMP => ADP,ATP (M00049)
- Guanine ribonucleotide biosynthesis, IMP => GDP,GTP (M00050)
- Deoxyribonucleotide biosynthesis, ADP/GDP/CDP/UDP => dATP/dGTP/dCTP/dUTP (M00053)
- PRPP biosynthesis, ribose-5P => PRPP (M00005)
